D-ribose degradation in Rothia amarae

Class: Carbohydrate metabolism. Proteins placed by automatic annotation (unreviewed entries).

Sub-pathway: D-ribose 5-phosphate from beta-D-ribopyranose
Step 2 of 2: ribokinase (EC 2.7.1.15). Genes: rbsK (IDM48_00925, A0A7H2BK60)
  D-ribose + ATP = D-ribose 5-phosphate + ADP + H(+) [RHEA:13697]
